KBase model GCF_000021805.1: Arginine and proline metabolism
Organism: Rippkaea orientalis PCC 8801
18 reactions and 18 genes.
The model file names no subsystems; reactions are grouped by the subsystem or pathway that their identifiers have in BiGG, VMH, KEGG or MetaCyc, so a group may be only a fragment of its pathway.

reaction | equation | compartment | EC | gene rule | PMID
rxn09188_c0: Proline dehydrogenase | FAD + L-Proline <-> FADH2 + 1-Pyrroline-5-carboxylate | cytosol | 1.5.99.8 | PCC8801_RS00585 | -
rxn00931_c0: L-Proline:NADP+ 5-oxidoreductase | NADP + L-Proline <-> NADPH + 2 H+ + 1-Pyrroline-5-carboxylate | cytosol | 1.5.1.2 | PCC8801_RS08245 | -
rxn00929_c0: L-Proline:NAD+ 5-oxidoreductase | NAD + L-Proline <-> NADH + 2 H+ + 1-Pyrroline-5-carboxylate | cytosol | 1.5.1.2 | PCC8801_RS08245 | -
rxn01637_c0: N2-Acetyl-L-ornithine:2-oxoglutarate aminotransferase | 2-Oxoglutarate + N-Acetylornithine <-> L-Glutamate + 2-Acetamido-5-oxopentanoate | cytosol | 2.6.1.11 | PCC8801_RS09695 and PCC8801_RS04275 | -
rxn00179_c0: ATP:L-glutamate 5-phosphotransferase | ATP + L-Glutamate <-> ADP + L-Glutamyl 5-phosphate | cytosol | 2.7.2.11 | PCC8801_RS04830 | -
rxn02373_c0: L-glutamate-5-semialdehyde:NADP+ 5-oxidoreductase (phosphorylating) | NADPH + H+ + L-Glutamyl 5-phosphate -> NADP + Phosphate + L-Glutamate5-semialdehyde | cytosol | 1.2.1.41 | PCC8801_RS08570 and PCC8801_RS09860 | -
rxn02374_c0: L-glutamate 5-semialdehyde dehydratase (spontaneous) | L-Glutamate5-semialdehyde -> H2O + H+ + 1-Pyrroline-5-carboxylate | cytosol | - | - | -
rxn00183_c0: L-Glutamate 5-semialdehyde:NAD+ oxidoreductase | H2O + NAD + L-Glutamate5-semialdehyde -> NADH + L-Glutamate + 2 H+ | cytosol | 1.2.1.88, 1.5.1.12 | PCC8801_RS00585 | -
rxn00192_c0: Acetyl-CoA:L-glutamate N-acetyltransferase | Acetyl-CoA + L-Glutamate -> CoA + H+ + N-Acetyl-L-glutamate | cytosol | 2.3.1.1 | PCC8801_RS03380 and PCC8801_RS04750 and PCC8801_RS16395 | -
rxn01636_c0: N2-Acetyl-L-ornithine:L-glutamate N-acetyltransferase | L-Glutamate + N-Acetylornithine <-> Ornithine + N-Acetyl-L-glutamate | cytosol | 2.3.1.35 | PCC8801_RS04750 | -
rxn01019_c0: Carbamoyl-phosphate:L-ornithine carbamoyltransferase | Ornithine + Carbamoylphosphate -> Phosphate + H+ + Citrulline | cytosol | 2.1.3.3 | PCC8801_RS14705 | -
rxn00470_c0: L-ornithine carboxy-lyase (putrescine-forming) | Ornithine + H+ -> CO2 + Putrescine | cytosol | 4.1.1.17 | - | -
rxn01917_c0: ATP:N-acetyl-L-glutamate 5-phosphotransferase | ATP + N-Acetyl-L-glutamate <-> ADP + n-acetylglutamyl-phosphate | cytosol | 2.7.2.8 | PCC8801_RS05525 | -
rxn02465_c0: N-acetyl-L-glutamate-5-semialdehyde:NADP+ 5-oxidoreductase (phosphrylating) | NADPH + H+ + n-acetylglutamyl-phosphate -> NADP + Phosphate + 2-Acetamido-5-oxopentanoate | cytosol | 1.2.1.38 | PCC8801_RS09495 | -
rxn02275_c0: 4-Guanidinobutanamide amidohydrolase | H2O + 4-Guanidinobutanamide -> NH3 + 4-Guanidinobutanoate | cytosol | 3.5.1.4 | PCC8801_RS04825 and PCC8801_RS05835 | -
rxn00405_c0: L-arginine carboxy-lyase (agmatine-forming) | L-Arginine + H+ -> CO2 + Agmatine | cytosol | 4.1.1.19 | PCC8801_RS08025 or PCC8801_RS11395 | -
rxn01029_c0: Agmatine iminohydrolase | H2O + Agmatine -> NH3 + N-Carbamoylputrescine | cytosol | 3.5.3.12 | PCC8801_RS04820 | -
rxn02359_c0: trans-4-Hydroxy-L-proline:(acceptor) oxidoreductase | FAD + trans-4-Hydroxy-L-proline <-> FADH2 + 3-Hydroxy-L-1-pyrroline-5-carboxylate | cytosol | 1.5.-.- | PCC8801_RS00585 | -